A KEGG organism pathway
Organism: Sellimonas intestinalis (Prokaryotes > Bacteria > Clostridia > Sellimonas)
Genes are placed on KEGG's reference pathway by orthology. The organism may not use every step.

Interactions and regulation (reference wiring, genes placed by orthology)
* K5I26_11390 [luxS] is linked to R-THMF (relation type not given).
* K5I26_09105 [nisK]/K5I26_14665 [nisK] activates K5I26_09100 [nisR]/K5I26_14670 [nisR] by phosphorylation.
* K5I26_09100 [nisR]/K5I26_14670 [nisR] induces expression of K5I26_09105 [nisK]/K5I26_14665 [nisK] and K5I26_09100 [nisR]/K5I26_14670 [nisR].

Genes
* K5I26_11390: S-ribosylhomocysteine lyase [K07173; EC 4.4.1.21]
* K5I26_13270: 3-deoxy-7-phosphoheptulonate synthase [K01626; EC 2.5.1.54]
* K5I26_01910: response regulator transcription factor [K07667]
* K5I26_13535: ABC transporter ATP-binding protein [K02052]
* K5I26_14000: DMT family transporter [K09936]
* K5I26_01185: peptide ABC transporter substrate-binding protein [K15580]
* K5I26_01405: peptide ABC transporter substrate-binding protein [K15580]
* K5I26_01565: peptide ABC transporter substrate-binding protein [K15580]
* K5I26_02165: ABC transporter substrate-binding protein [K15580]
* K5I26_08185: peptide ABC transporter substrate-binding protein [K15580]
* K5I26_12620: peptide ABC transporter substrate-binding protein [K15580]
* K5I26_01180: ABC transporter permease [K15581]
* K5I26_01425: ABC transporter permease [K15581]
* K5I26_01560: ABC transporter permease [K15581]
* K5I26_02160: ABC transporter permease [K15581]
* K5I26_08190: ABC transporter permease [K15581]
* K5I26_12640: ABC transporter permease [K15581]
* K5I26_01420: ABC transporter permease [K15582]
* K5I26_01555: ABC transporter permease [K15582]
* K5I26_02155: ABC transporter permease [K15582]
* K5I26_08195: ABC transporter permease [K15582]
* K5I26_12635: ABC transporter permease [K15582]
* K5I26_00615: ABC transporter ATP-binding protein [K15583]
* K5I26_01170: ABC transporter ATP-binding protein [K15583]
* K5I26_01415: ABC transporter ATP-binding protein [K15583]
* K5I26_01550: ABC transporter ATP-binding protein [K15583]
* K5I26_02150: ABC transporter ATP-binding protein [K15583]
* K5I26_08200: ABC transporter ATP-binding protein [K15583]
* K5I26_10065: ABC transporter ATP-binding protein [K15583]
* K5I26_12630: ABC transporter ATP-binding protein [K15583]
* K5I26_00610: ATP-binding cassette domain-containing protein [K10823]
* K5I26_01165: ATP-binding cassette domain-containing protein [K10823]
* K5I26_01410: ATP-binding cassette domain-containing protein [K10823]
* K5I26_01545: ATP-binding cassette domain-containing protein [K10823]
* K5I26_02145: ATP-binding cassette domain-containing protein [K10823]
* K5I26_06650: ATP-binding cassette domain-containing protein [K10823]
* K5I26_08205: ABC transporter ATP-binding protein [K10823]
* K5I26_10070: ATP-binding cassette domain-containing protein [K10823]
* K5I26_12625: ATP-binding cassette domain-containing protein [K10823]
* K5I26_00630: ABC transporter substrate-binding protein [K02035]
* K5I26_01940: ABC transporter substrate-binding protein [K02035]
* K5I26_04160: ABC transporter substrate-binding protein [K02035]
* K5I26_06630: ABC transporter substrate-binding protein [K02035]
* K5I26_07620: ABC transporter substrate-binding protein [K02035]
* K5I26_10050: ABC transporter substrate-binding protein [K02035]
* K5I26_00625: ABC transporter permease [K02033]
* K5I26_01960: ABC transporter permease [K02033]
* K5I26_04140: ABC transporter permease [K02033]
* K5I26_06635: ABC transporter permease [K02033]
* K5I26_07625: ABC transporter permease [K02033]
* K5I26_10055: ABC transporter permease [K02033]
* K5I26_00620: ABC transporter permease [K02034]
* K5I26_01955: ABC transporter permease [K02034]
* K5I26_04145: ABC transporter permease [K02034]
* K5I26_06640: ABC transporter permease subunit [K02034]
* K5I26_07630: ABC transporter permease [K02034]
* K5I26_10060: ABC transporter permease [K02034]
* K5I26_01950: ABC transporter ATP-binding protein [K02031]
* K5I26_04150: ABC transporter ATP-binding protein [K02031]
* K5I26_06645: ABC transporter ATP-binding protein [K02031]
* K5I26_07635: ABC transporter ATP-binding protein [K02031]
* K5I26_01945: ATP-binding cassette domain-containing protein [K02032]
* K5I26_04155: ATP-binding cassette domain-containing protein [K02032]
* K5I26_07640: ABC transporter ATP-binding protein [K02032]
* yidC (K5I26_03560): membrane protein insertase YidC [K03217]
* K5I26_09325: protein translocase subunit SecDF [K12257]
* secE (K5I26_01460): preprotein translocase subunit SecE [K03073]
* secG (K5I26_14635): preprotein translocase subunit SecG [K03075]
* secY (K5I26_00250): preprotein translocase subunit SecY [K03076]
* yajC (K5I26_10315): preprotein translocase subunit YajC [K03210]
* secA (K5I26_07760): preprotein translocase subunit SecA [K03070; EC 7.4.2.8]
* ftsY (K5I26_12465): signal recognition particle-docking protein FtsY [K03110]
* ffh (K5I26_11470): signal recognition particle protein [K03106; EC 3.6.5.4]
* spo0A (K5I26_13350): sporulation transcription factor Spo0A [K07699]
* K5I26_09105: HAMP domain-containing histidine kinase [K20487; EC 2.7.13.3]
* K5I26_14665: HAMP domain-containing histidine kinase [K20487; EC 2.7.13.3]
* K5I26_09100: response regulator transcription factor [K20488]
* K5I26_14670: response regulator transcription factor [K20488]

This pathway is Quorum sensing - Sellimonas intestinalis.
KEGG pathway sint02024
Class: Cellular Processes > Cellular community - prokaryotes
